Organism: Hymenobacter daecheongensis DSM 21074. Proteins placed by automatic annotation (unreviewed entries).

Sub-pathway: CoA from (R)-pantothenate
Step 1 of 5: pantothenate kinase (EC 2.7.1.33). Genes: coaX (SAMN02745146_0916, A0A1M6B8R5)
  (R)-pantothenate + ATP = (R)-4'-phosphopantothenate + ADP + H(+) [RHEA:16373]
Step 4 of 5: pantetheine-phosphate adenylyltransferase (EC 2.7.7.3). Genes: coaD (SAMN02745146_1949, A0A1M6F608)
  (R)-4'-phosphopantetheine + ATP + H(+) = 3'-dephospho-CoA + diphosphate [RHEA:19801]
Step 5 of 5: dephospho-CoA kinase (EC 2.7.1.24). Genes: coaE (SAMN02745146_0975, A0A1M6BF33)
  3'-dephospho-CoA + ATP = ADP + CoA + H(+) [RHEA:18245]

Pathway: coenzyme A biosynthesis (cofactor biosynthesis) in Hymenobacter daecheongensis DSM 21074.
